# Fatty acid degradation - Candidatus Melainabacteria bacterium MEL.A1
KEGG pathway mbf00071
Organism: Candidatus Melainabacteria bacterium MEL.A1 (Prokaryotes > Bacteria > Melainabacteria > unclassified Melainabacteria)
Derived from the reference map by orthology, which does not show that the pathway is active here.
Class: Metabolism > Lipid metabolism

Reactions
* Hexadecanoic acid <=> Palmitoyl-CoA. ATP + Hexadecanoic acid + CoA <=> AMP + Palmitoyl-CoA + Diphosphate (R01280, EC 6.2.1.3). Catalysed by long-chain-fatty-acid---CoA ligase: BHV42_06740.
* Primary alcohol <=> Aldehyde. Primary alcohol + NAD+ <=> Aldehyde + NADH + H+ (R00623, EC 1.1.1.1). Catalysed by acetaldehyde dehydrogenase / alcohol dehydrogenase: BHV42_03805.

Modules complete in this genome
* beta-Oxidation, acyl-CoA synthesis (M00086)
